Organism: Porphyromonas gingivalis W83. Proteins placed by automatic annotation (unreviewed entries).

Member: 6-carboxytetrahydropterin synthase (EC 4.1.2.50). Genes: PG_1056 (Q7MVK3)
  7,8-dihydroneopterin 3'-triphosphate + H2O = 6-carboxy-5,6,7,8-tetrahydropterin + triphosphate + acetaldehyde + 2 H(+) [RHEA:27966]
Member: 7-carboxy-7-deazaguanine synthase (EC 4.3.99.3). Genes: queE (PG_1057, Q7MVK2)
  6-carboxy-5,6,7,8-tetrahydropterin + H(+) = 7-carboxy-7-carbaguanine + NH4(+) [RHEA:27974]

Pathway: 7-cyano-7-deazaguanine biosynthesis (purine metabolism) in Porphyromonas gingivalis W83.
